NAD Metabolism in Sphingorhabdus flavimaris SMR4y
Subsystem of EMBL GEMs Sphingorhabdus flavimaris SMR4y, a genome-scale metabolic model of Sphingorhabdus flavimaris SMR4y. It holds 5 reactions and 2 genes.
The model file names no subsystems; reactions are grouped by the subsystem or pathway that their identifiers have in BiGG, VMH, KEGG or MetaCyc, so a group may be only a fragment of its pathway.

1. Nicotinate-mononucleotide adenylyltransferase, EC 6.3.5.1
   ATP + Deamino-NAD+ + L-Glutamine + H2O → AMP + L-Glutamate + H+ + NAD+ + Diphosphate  (cytosol)
   Genes: WP_089134855.1

2. Nicotinamide ribonucleotide phosphohydrolase, EC 3.1.3.5
   H2O + NMN → Phosphate + N Ribosylnicotinamide C11H15N2O5  (cytosol)
   Genes: WP_089133782.1

3. Purine nucleoside phosphorylase, EC 2.4.2.1
   Phosphate + N Ribosylnicotinamide C11H15N2O5 ⇌ H+ + Nicotinamide + Alpha-D-Ribose 1-phosphate  (cytosol)

4. Nucleotide phosphatase, EC 2.4.2.1
   H+ + Nicotinate + Alpha-D-Ribose 1-phosphate → Phosphate + Nicotinate D-ribonucleoside  (cytosol)

5. Nicotinate D-ribonucleotide synthase (ATP), EC 2.7.1.173
   ATP + Nicotinate D-ribonucleoside → ADP + H+ + Nicotinate D-ribonucleotide  (cytosol)
   Genes: WP_089133782.1

Genes: WP_089134855.1, WP_089133782.1